Organism: Zea mays Ki3
Source: MaizeGDB_E2P2_Ki3 E2P2 pathway table (computationally predicted pathway/genome database)

Steps:
1. protoheme + 3 dioxygen + 6 reduced ferredoxin [iron-sulfur] cluster + 8 H+ => biliverdin-IX-α + Fe2+ + carbon monoxide + 6 oxidized ferredoxin [iron-sulfur] cluster + 3 H2O (EC 1.14.15.20)
   no enzyme is linked to this step in the database
2. biliverdin-IX-α + 2 reduced ferredoxin [iron-sulfur] cluster + 2 H+ => (3Z)-phytochromobilin + 2 oxidized ferredoxin [iron-sulfur] cluster (EC 1.3.7.4)
   enzyme: phytochromobilin:ferredoxin oxidoreductase, encoded by Zm00029ab378790
3. (3Z)-phytochromobilin => (3E)-phytochromobilin (EC 5.2.1)
   no enzyme is linked to this step in the database

Genes (1): Zm00029ab378790

Pathway name: phytochromobilin biosynthesis

Identifier: PWY-7170
Pathway class: Cofactor, Carrier, and Vitamin Biosynthesis
Linked pathways: protoheme -> heme b biosynthesis I (aerobic)
Evidence in the reference record: experimental
References: PMID 16428602

Summary (from the reference record of this pathway):
Phytochromes are photoreceptors that respond to red and far-red light in photosynthetic organisms. Phytochromes are dimeric proteins with each monomer covalently attached with a bilin chromophore [PMID 16387836, 20534495]. The plant bilin chromophore (3E)-phytochromobilin is synthesized from heme in the chloroplast. The assembly of phytochrome occurs in the cytoplasm. The committed step in phytochromobilin biosynthesis is catalyzed by heme oxygenase (HO). Although HOs with other regiospecificities were known from bacteria and insects, the Arabidopsis HOs were shown to only produce biliverdin (BV) IXalpha isomer from heme [PMID 19860740]. BV is subsequently reduced in plants to (3Z)- and (3E)-phytochromobilin [PMID 7744741]. It's not clear whether the isomerization of (3Z) to (3E)-phytochromobilin is enzyme catalyzed or spontaneous. Different BV reductases with unique double bond specificities found in different organisms divert BV to distinct end products, such as bilirubin in mammals, phycocyanobilin and phycoerythrobilin in cyanobacteria and red algae, and phytochromobilin in plants and green algae [PMID 11283349].
